Flavobacterium_sp__S1_bc01__testmultiplegenomes_RAST_fbamodel_SEED_model (TheMEMOLab/SalmonMicrobialGenomeAtlas_SMGA): superpathway of chorismate metabolism
Organism: Flavobacterium sp. S1
3 reactions and 6 genes.
The model file names no subsystems; reactions are grouped by the subsystem or pathway that their identifiers have in BiGG, VMH, KEGG or MetaCyc, so a group may be only a fragment of its pathway.

reaction | equation | compartment | EC | gene rule | PMID
rxn08333_c0: 1,4-dihydroxy-2-naphthoate octaprenyltransferase | 1-4-Dihydroxy-2-naphthoate + Farnesylfarnesylgeraniol => CO2 + PPi + 2-Demethylmenaquinol 8 | cytosol_0 | 2.5.1.74 | Flavobacterium_sp._S1_bc01__testmultiplegenomes.RAST.CDS.3168 | -
rxn08130_c0: S-adenosylmethione:2-demthylmenaquinole methyltransferase (menaquinone 8) | S-Adenosyl-L-methionine + 2-Demethylmenaquinol 8 <=> S-Adenosyl-homocysteine + H+ + Menaquinol 8 | cytosol_0 | 2.1.1.163 | Flavobacterium_sp._S1_bc01__testmultiplegenomes.RAST.CDS.1039 or Flavobacterium_sp._S1_bc01__testmultiplegenomes.RAST.CDS.1040 | -
rxn00299_c0: GTP 7,8-8,9-dihydrolase | H2O + GTP => Formate + H+ + 7,8-Dihydroneopterin 3'-triphosphate | cytosol_0 | 3.5.4.16 | Flavobacterium_sp._S1_bc01__testmultiplegenomes.RAST.CDS.472 or Flavobacterium_sp._S1_bc01__testmultiplegenomes.RAST.CDS.547 or Flavobacterium_sp._S1_bc01__testmultiplegenomes.RAST.CDS.123 | -